Gut microbiome atlas model msp_0224: Starch and sucrose metabolism
Organism: Prevotella copri 2 (metagenomic species pangenome msp_0224)
24 reactions.
The model file names no subsystems; reactions are grouped by the subsystem or pathway that their identifiers have in BiGG, VMH, KEGG or MetaCyc, so a group may be only a fragment of its pathway.

1. beta-D-Glucoside glucohydrolase, EC 3.2.1.21
   H2O + CELB => 2 beta-D-Glucose  (cytosol)

2. 1,4-beta-D-Glucan glucohydrolase, EC 3.2.1.74, 3.2.1.21
   H2O + CELB => 2 D-Glucose  (cytosol)

3. Cellobiose:orthophosphate alpha-D-glucosyltransferase, EC 2.4.1.20
   Phosphate + H+ + CELB <=> D-Glucose + Glucose-1-phosphate  (cytosol)

4. Amylomaltase (maltotriose), EC 2.4.1.25
   Maltose + Amylotriose <=> D-Glucose + Maltotetraose  (cytosol)

5. Amylomaltase (maltotetraose), EC 2.4.1.25
   Maltose + Maltotetraose <=> D-Glucose + Maltopentaose  (cytosol)

6. Amylomaltase (maltopentaose), EC 2.4.1.25
   Maltose + Maltopentaose <=> D-Glucose + Maltohexaose  (cytosol)

7. ADP-glucose: D-glucose 1-alpha-D-glucosyltransferase, EC 2.4.1.245
   D-Glucose + ADPglucose => ADP + TRHL  (cytosol)

8. alpha,alpha-Trehalose glucohydrolase, EC 3.2.1.28
   H2O + TRHL => 2 D-Glucose  (cytosol)

9. rxn11965, EC 2.7.1.69
   H+ + TRHL + Protein N-pros-phosphohistidine => Trehalose 6-phosphate + Protein histidine  (cytosol)

10. alpha,alpha-Trehalose-6-phosphate phosphoglucohydrolase, EC 3.2.1.122, 3.2.1.93
   H2O + Trehalose 6-phosphate => D-Glucose + D-glucose-6-phosphate  (cytosol)

11. ATP:alpha-D-glucose-1-phosphate adenyltransferase, EC 2.7.7.27
   ATP + Glucose-1-phosphate <=> PPi + ADPglucose  (cytosol)

12. CTP:D-glucose-1-phosphate cytidylyltransferase, EC 2.7.7.33
   CTP + Glucose-1-phosphate <=> PPi + CDP-glucose  (cytosol)

13. 1,4-alpha-D-Glucan:orthophosphate alpha-D-glucosyltransferase, EC 2.4.1.1
   Phosphate + H+ + Starch <=> Glucose-1-phosphate + Amylose  (cytosol)

14. Maltose-6'-phosphate 6-phosphoglucohydrolase, EC 3.2.1.122
   H2O + maltose-6-phosphate => D-Glucose + D-glucose-6-phosphate  (cytosol)

15. UDP-D-glucuronate carboxy-lyase, EC 4.1.1.35
   H+ + UDPglucuronate <=> CO2 + UDP-xylose  (cytosol)

16. UDPglucuronate 4-epimerase, EC 5.1.3.6
   UDPglucuronate <=> UDPgalacturonate  (cytosol)

17. beta-D-Glucose 1-phosphate 1,6-phosphomutase, EC 5.4.2.6
   beta-D-Glucose 1-phosphate <=> beta-D-Glucose 6-phosphate  (cytosol)

18. Protein-N(pai)-phosphohistidine:sugar N(pai)-phosphotransferase, EC 2.7.1.69
   H+ + Sucrose + Protein N-pros-phosphohistidine => 6-Phosphosucrose + Protein histidine  (cytosol)

19. Sucrose 6-phosphate fructohydrolase, EC 3.2.1.26
   H2O + 6-Phosphosucrose => D-glucose-6-phosphate + D-Fructose  (cytosol)

20. Dextrin 6-alpha-D-glucanohydrolase, EC 3.2.1.33
   H2O + Starch => D-Glucose + Amylose  (cytosol)

21. Cyclomaltodextrin dextrin-hydrolase (decyclizing), EC 3.2.1.54
   H2O + Cyclomaltodextrin => Maltodextrin  (cytosol)

22. D-Glucoside glucohydrolase, EC 3.2.1.21
   H2O + D-Glucoside => D-Glucose + ROH  (cytosol)

23. 1,4-alpha-D-Glucan maltohydrolase, EC 3.2.1.2
   Starch => 4 D-Glucose + Maltose  (cytosol)

24. alpha-D-Glucoside glucohydrolase, EC 3.2.1.20
   H2O + Maltose => 2 D-Glucose  (cytosol)